Organism: Solanum lycopersicum
Source: MapMan bin assignment (MapMan store resource 539)

Genes assigned to this bin (2):
- PDF1A (polypeptide deformylase)
- PDF1B (peptide deformylase-like protein)

MapMan bin: Protein biosynthesis > organelle machinery > peptide deformylation > formylmethionine deformylase (PDF)
Identifier: 17.6.6.1
Parent bin: Protein biosynthesis > organelle machinery > peptide deformylation
